# Folate biosynthesis - Actinomyces urogenitalis
KEGG pathway auo00790
Organism: Actinomyces urogenitalis (Prokaryotes > Bacteria > Actinomycetota > Actinomyces)
Projected from a reference pathway through KEGG orthologs, so not all of it need apply to this organism.
Class: Metabolism > Metabolism of cofactors and vitamins

## Tetrahydrofolate biosynthesis, GTP => THF (module M00126, partly present)
1) GTP => Formamidopyrimidine nucleoside triphosphate. GTP + H2O <=> Formamidopyrimidine nucleoside triphosphate (R00428, EC 3.5.4.16). Catalysed by GTP cyclohydrolase IA: folE (R3I39_00890).
2) Formamidopyrimidine nucleoside triphosphate => 2,5-Diaminopyrimidine nucleoside triphosphate. Formamidopyrimidine nucleoside triphosphate + H2O <=> 2,5-Diaminopyrimidine nucleoside triphosphate + Formate (R05046, EC 3.5.4.16). Catalysed by GTP cyclohydrolase IA: folE.
3) 2,5-Diaminopyrimidine nucleoside triphosphate <=> 2,5-Diamino-6-(5'-triphosphoryl-3',4'-trihydroxy-2'-oxopentyl)-amino-4-oxopyrimidine (R05048, EC 3.5.4.16). Catalysed by GTP cyclohydrolase IA: folE.
4) 2,5-Diamino-6-(5'-triphosphoryl-3',4'-trihydroxy-2'-oxopentyl)-amino-4-oxopyrimidine => 7,8-Dihydroneopterin 3'-triphosphate. 7,8-Dihydroneopterin 3'-triphosphate + H2O <=> 2,5-Diamino-6-(5'-triphosphoryl-3',4'-trihydroxy-2'-oxopentyl)-amino-4-oxopyrimidine (R04639, EC 3.5.4.16). Catalysed by GTP cyclohydrolase IA: folE.
5) 7,8-Dihydroneopterin 3'-triphosphate => Dihydroneopterin phosphate. Reaction R04638. No gene is listed for this step.
6) Dihydroneopterin phosphate => 7,8-Dihydroneopterin. Reaction R04621. No gene is listed for this step.
7) 7,8-Dihydroneopterin => 6-(Hydroxymethyl)-7,8-dihydropterin. Reaction R03504. No gene is listed for this step.
8) 6-(Hydroxymethyl)-7,8-dihydropterin => 6-Hydroxymethyl-7,8-dihydropterin diphosphate. Reaction R03503. No gene is listed for this step.
9) From the product of step 7: 6-(Hydroxymethyl)-7,8-dihydropterin => Dihydropteroate. 6-(Hydroxymethyl)-7,8-dihydropterin + 4-Aminobenzoate <=> Dihydropteroate + H2O (R03066, EC 2.5.1.15). Catalysed by dihydropteroate synthase: folP (R3I39_00880).
10) From the product of step 8: 6-Hydroxymethyl-7,8-dihydropterin diphosphate => Dihydropteroate. 6-Hydroxymethyl-7,8-dihydropterin diphosphate + 4-Aminobenzoate <=> Diphosphate + Dihydropteroate (R03067, EC 2.5.1.15). Catalysed by dihydropteroate synthase: folP.
11) Dihydropteroate => Dihydrofolate. ATP + Dihydropteroate + L-Glutamate <=> ADP + Orthophosphate + Dihydrofolate (R02237, EC 6.3.2.12, 6.3.2.17). Catalysed by dihydrofolate synthase / folylpolyglutamate synthase: R3I39_10305.
12) Dihydrofolate <=> Tetrahydrofolate. Tetrahydrofolate + NAD+ <=> Dihydrofolate + NADH + H+ (R00936, EC 1.5.1.3). Catalysed by dihydrofolate reductase: R3I39_06165. Alternatively: Tetrahydrofolate + NADP+ <=> Dihydrofolate + NADPH + H+ (R00939, EC 1.5.1.3). Catalysed by dihydrofolate reductase: R3I39_06165.

## Molybdenum cofactor biosynthesis, GTP => molybdenum cofactor (module M00880, partly present)
1) GTP => (8S)-3',8-Cyclo-7,8-dihydroguanosine 5'-triphosphate. GTP + S-Adenosyl-L-methionine + Reduced acceptor <=> (8S)-3',8-Cyclo-7,8-dihydroguanosine 5'-triphosphate + 5'-Deoxyadenosine + L-Methionine + Acceptor (R09394, EC 4.1.99.22). Catalysed by GTP 3',8-cyclase: moaA (R3I39_05055).
2) (8S)-3',8-Cyclo-7,8-dihydroguanosine 5'-triphosphate => Precursor Z. (8S)-3',8-Cyclo-7,8-dihydroguanosine 5'-triphosphate + H2O <=> Precursor Z + Diphosphate (R11372, EC 4.6.1.17). Catalysed by cyclic pyranopterin monophosphate synthase: moaC (R3I39_05035).
3) Precursor Z => Molybdopterin. Precursor Z + 2 Thiocarboxy-[sulfur-carrier protein] <=> Molybdopterin + 2 Sulfur-carrier protein (R09395, EC 2.8.1.12). Catalysed by molybdopterin synthase catalytic subunit: R3I39_05045.
4) Molybdopterin => Adenylated molybdopterin. Reaction R09726. No gene is listed for this step.
5) Adenylated molybdopterin => Molybdoenzyme molybdenum cofactor. Adenylated molybdopterin + Molybdate <=> Molybdoenzyme molybdenum cofactor + AMP + H2O (R09735, EC 2.10.1.1). Catalysed by molybdopterin molybdotransferase: R3I39_03650, R3I39_05040.

## Further reactions
- Dihydrofolate <=> Folate. Dihydrofolate + NAD+ <=> Folate + NADH + H+ (R02235, EC 1.5.1.3). Catalysed by dihydrofolate reductase: R3I39_06165.
- Folate => Tetrahydrofolate. Tetrahydrofolate + 2 NAD+ <=> Folate + 2 NADH + 2 H+ (R00937, EC 1.5.1.3). Catalysed by dihydrofolate reductase: R3I39_06165.
- Tetrahydrofolate <=> THF-L-glutamate. ATP + Tetrahydrofolate + L-Glutamate <=> ADP + Orthophosphate + THF-L-glutamate (R00942, EC 6.3.2.17). Catalysed by dihydrofolate synthase / folylpolyglutamate synthase: R3I39_10305.
- Folate => Tetrahydrofolate. Tetrahydrofolate + 2 NADP+ <=> Folate + 2 NADPH + 2 H+ (R00940, EC 1.5.1.3). Catalysed by dihydrofolate reductase: R3I39_06165.
- Dihydrofolate <=> Folate. Dihydrofolate + NADP+ <=> Folate + NADPH + H+ (R02236, EC 1.5.1.3). Catalysed by dihydrofolate reductase: R3I39_06165.
- 7,8-Dihydrobiopterin => Tetrahydrobiopterin. Tetrahydrobiopterin + NADP+ <=> 7,8-Dihydrobiopterin + NADPH + H+ (R11765, EC 1.5.1.3). Catalysed by dihydrofolate reductase: R3I39_06165.
- THF-polyglutamate <=> THF-polyglutamate. ATP + THF-polyglutamate(n) + L-Glutamate <=> ADP + Orthophosphate + THF-polyglutamate(n+1) (R04241, EC 6.3.2.17). Catalysed by dihydrofolate synthase / folylpolyglutamate synthase: R3I39_10305.

## Compounds on the reference map, across all species
GTP; Tetrahydrofolate; 5-Phospho-alpha-D-ribose 1-diphosphate; 4-Hydroxybenzoate; Chorismate; Glycolaldehyde; Dihydrobiopterin; Tetrahydrobiopterin; Dihydrofolate; Folate; 4-Aminobenzoate; Sepiapterin; Dihydropteroate; 5,6,7,8-Tetrahydromethanopterin; 6-(Hydroxymethyl)-7,8-dihydropterin; 2,5-Diamino-6-(5-phospho-D-ribosylamino)pyrimidin-4(3H)-one; Pyrimidodiazepine; 7,8-Dihydrobiopterin; THF-polyglutamate; 6-Pyruvoyltetrahydropterin; 6-Lactoyl-5,6,7,8-tetrahydropterin; 6-Hydroxymethyl-7,8-dihydropterin diphosphate; 7,8-Dihydroneopterin; 7,8-Dihydroneopterin 3'-triphosphate; Formamidopyrimidine nucleoside triphosphate; 2,5-Diaminopyrimidine nucleoside triphosphate; Molybdopterin; Dihydroneopterin phosphate; Neopterin; 7,8-Dihydromethanopterin; 2,5-Diamino-6-(5'-triphosphoryl-3',4'-trihydroxy-2'-oxopentyl)-amino-4-oxopyrimidine; Biopterin; THF-L-glutamate; 4-Amino-4-deoxychorismate; 4a-Hydroxytetrahydrobiopterin; 7-Cyano-7-carbaguanine; 7-Aminomethyl-7-carbaguanine; Molybdoenzyme molybdenum cofactor; Precursor Z; Tetrahydrosarcinapterin; Adenylated molybdopterin; Guanylyl molybdenum cofactor; 6-Carboxy-5,6,7,8-tetrahydropterin; 7-Carboxy-7-carbaguanine; L-threo-Tetrahydrobiopterin; 4-(beta-D-Ribofuranosyl)aniline 5'-phosphate; N-[(7,8-Dihydropterin-6-yl)methyl]-4-(beta-D-ribofuranosyl)aniline 5'-phosphate; 7,8-Dihydroneopterin 2'-phosphate; 7,8-Dihydroneopterin 2',3'-cyclic phosphate; 5,6,7,8-Tetrahydromonapterin; 7,8-Dihydromonapterin; 7,8-Dihydroxanthopterin; 7,8-Dihydromonapterin 3'-triphosphate; 4-(beta-D-Ribofuranosyl)phenol 5'-phosphate; (8S)-3',8-Cyclo-7,8-dihydroguanosine 5'-triphosphate; Cytidylyl molybdenum cofactor; Thio-molybdenum cofactor; 6-(1'-Hydroxy-2'-oxopropyl)-tetrahydropterin

## Related pathways
- Purine metabolism; Benzoate degradation; Phenylalanine, tyrosine and tryptophan biosynthesis; One carbon pool by folate; Methane metabolism
